# Galactose metabolism - Agreia sp. COWG
KEGG pathway agx00052
Organism: Agreia sp. COWG (Prokaryotes > Bacteria > Actinomycetota > Agreia)
Genes are placed on KEGG's reference pathway by orthology. The organism may not use every step.
Class: Metabolism > Carbohydrate metabolism

[Galactose degradation, Leloir pathway, galactose => alpha-D-glucose-1P (module M00632, complete in this genome)]
Step 1: D-Galactose <=> alpha-D-Galactose (R10619, EC 5.1.3.3). Catalysed by aldose 1-epimerase: AGREI_1989, AGREI_2340.
Step 2: alpha-D-Galactose => alpha-D-Galactose 1-phosphate. ATP + alpha-D-Galactose <=> ADP + alpha-D-Galactose 1-phosphate (R01092, EC 2.7.1.6). Catalysed by galactokinase: galK (AGREI_2174).
Step 3: alpha-D-Galactose 1-phosphate + UDP-glucose <=> UDP-alpha-D-galactose + D-Glucose 1-phosphate. UDP-glucose + alpha-D-Galactose 1-phosphate <=> D-Glucose 1-phosphate + UDP-alpha-D-galactose (R00955, EC 2.7.7.12). Catalysed by UDPglucose--hexose-1-phosphate uridylyltransferase: galT (AGREI_2173).
Step 4: UDP-alpha-D-galactose <=> UDP-glucose. UDP-glucose <=> UDP-alpha-D-galactose (R00291, EC 5.1.3.2). Catalysed by UDP-glucose 4-epimerase: AGREI_0828, galE (AGREI_0848).

[Further reactions]
* D-Tagatose 6-phosphate <=> D-Tagatose 1,6-bisphosphate. D-Tagatose 6-phosphate + ATP <=> D-Tagatose 1,6-bisphosphate + ADP (R03236, EC 2.7.1.11). Catalysed by ATP-dependent phosphofructokinase / diphosphate-dependent phosphofructokinase: pfp (AGREI_1543).
* D-Galactose <=> D-Tagatose (R13545, EC 5.3.1.4). Catalysed by L-arabinose isomerase: araA (AGREI_0655).
* alpha-D-Glucose <=> alpha-D-Glucose 6-phosphate. ATP + alpha-D-Glucose <=> ADP + alpha-D-Glucose 6-phosphate (R01786, EC 2.7.1.2). Catalysed by glucokinase: AGREI_1801; glucokinase: AGREI_0293, glkA (AGREI_1422), cutC (AGREI_2946).
* Galactan => D-Galactose. Galactan + H2O <=> D-Galactose + Galactan (R01105, EC 3.2.1.23). Catalysed by beta-galactosidase: AGREI_0471, AGREI_1113, AGREI_2506, bgaB (AGREI_2818), AGREI_2819.
* alpha-D-Galactosyl-(1->3)-1D-myo-inositol <=> D-Galactose + myo-Inositol. alpha-D-Galactosyl-(1->3)-1D-myo-inositol + H2O <=> myo-Inositol + D-Galactose (R01194, EC 3.2.1.22). Catalysed by alpha-galactosidase: AGREI_1117, rafA (AGREI_1980).
* Raffinose => Sucrose. Raffinose + H2O <=> D-Galactose + Sucrose (R01103, EC 3.2.1.22). Catalysed by alpha-galactosidase: AGREI_1117, rafA.
* Sucrose => D-Glucose + D-Fructose. Sucrose + H2O <=> D-Fructose + D-Glucose (R00801, EC 3.2.1.10, 3.2.1.20, 3.2.1.26). Catalysed by oligo-1,6-glucosidase: malL (AGREI_1984); alpha-glucosidase: AGREI_0404; beta-fructofuranosidase: AGREI_2000.
* Raffinose => Melibiose. Raffinose + H2O <=> Melibiose + D-Fructose (R02410, EC 3.2.1.26). Catalysed by beta-fructofuranosidase: AGREI_2000.
* Melibiose => D-Galactose + D-Glucose. Melibiose + H2O <=> D-Galactose + D-Glucose (R01101, EC 3.2.1.22). Catalysed by alpha-galactosidase: AGREI_1117, rafA.
* Stachyose => D-Galactose + Raffinose. Stachyose + H2O <=> Raffinose + D-Galactose (R03634, EC 3.2.1.22). Catalysed by alpha-galactosidase: AGREI_1117, rafA.
* Stachyose => D-Gal alpha 1->6D-Gal alpha 1->6D-Glucose. Stachyose + H2O <=> D-Gal alpha 1->6D-Gal alpha 1->6D-Glucose + D-Fructose (R03635, EC 3.2.1.26). Catalysed by beta-fructofuranosidase: AGREI_2000.
* D-Gal alpha 1->6D-Gal alpha 1->6D-Glucose => Melibiose + D-Galactose. D-Gal alpha 1->6D-Gal alpha 1->6D-Glucose + H2O <=> D-Galactose + Melibiose (R05549, EC 3.2.1.22). Catalysed by alpha-galactosidase: AGREI_1117, rafA.
* D-Glucose 1-phosphate <=> UDP-glucose. UTP + D-Glucose 1-phosphate <=> Diphosphate + UDP-glucose (R00289, EC 2.7.7.9). Catalysed by UTP--glucose-1-phosphate uridylyltransferase: gtaB (AGREI_2234).
* D-Glucose 1-phosphate <=> alpha-D-Glucose 6-phosphate (R00959, EC 5.4.2.2). Catalysed by phosphoglucomutase: pgm (AGREI_0266).
* 3-beta-D-Galactosyl-sn-glycerol <=> Glycerol + D-Galactose. 3-beta-D-Galactosyl-sn-glycerol + H2O <=> D-Galactose + Glycerol (R01104, EC 3.2.1.22). Catalysed by alpha-galactosidase: AGREI_1117, rafA.
* Epimelibiose <=> D-Mannose + D-Galactose. Epimelibiose + H2O <=> D-Mannose + D-Galactose (R01329, EC 3.2.1.22). Catalysed by alpha-galactosidase: AGREI_1117, rafA.
* Melibiitol <=> D-Sorbitol + D-Galactose. Melibiitol + H2O <=> D-Sorbitol + D-Galactose (R02926, EC 3.2.1.22). Catalysed by alpha-galactosidase: AGREI_1117, rafA.

[Modules complete in this genome]
* Galactose degradation, Leloir pathway, galactose => alpha-D-glucose-1P (M00632)
* UDP-Gal biosynthesis, Gal => UDP-Gal (M00554)
